A KEGG organism pathway
Organism: Seohaeicola sp. tig00000074 (Prokaryotes > Bacteria > Alphaproteobacteria > Seohaeicola)
The steps and any description are KEGG's general ones. This genome's genes are matched to them by orthology.
Only part of this genome's gene assignments is listed here.

## Reaction sequence 1 (genes listed for only part of it)
1) Acetyl-CoA => Acetoacetyl-CoA. 2 Acetyl-CoA <=> CoA + Acetoacetyl-CoA (R00238, EC 2.3.1.9). Catalysed by acetyl-CoA C-acetyltransferase: ACMUJL_12955.
2) Acetoacetyl-CoA => (R)-3-Hydroxybutanoyl-CoA. Reaction R01977.
3) (R)-3-Hydroxybutanoyl-CoA => Crotonoyl-CoA. Reaction R03027.
4) Crotonoyl-CoA => (2S)-Ethylmalonyl-CoA. Reaction R09291.
5) (2S)-Ethylmalonyl-CoA <=> (2R)-Ethylmalonyl-CoA (R09979, EC 5.1.99.1). Catalysed by methylmalonyl-CoA/ethylmalonyl-CoA epimerase: mce (ACMUJL_06545).
6) (2R)-Ethylmalonyl-CoA => (2S)-Methylsuccinyl-CoA. Reaction R09292.
7) (2S)-Methylsuccinyl-CoA => 2-Methylfumaryl-CoA. Reaction R09293.
8) 2-Methylfumaryl-CoA => L-erythro-3-Methylmalyl-CoA. Reaction R05076.
9) L-erythro-3-Methylmalyl-CoA => Propanoyl-CoA + Glyoxylate. Propanoyl-CoA + Glyoxylate <=> L-erythro-3-Methylmalyl-CoA (R00934, EC 4.1.3.24). Catalysed by malyl-CoA/(S)-citramalyl-CoA lyase: ACMUJL_09380.
10) Glyoxylate <=> L-Malyl-CoA. L-Malyl-CoA <=> Acetyl-CoA + Glyoxylate (R00473, EC 4.1.3.24). Catalysed by malyl-CoA/(S)-citramalyl-CoA lyase: ACMUJL_09380.
11) L-Malyl-CoA => (S)-Malate. Reaction R10612.
12) From the product of step 9: Propanoyl-CoA => (S)-Methylmalonyl-CoA. ATP + Propanoyl-CoA + HCO3- <=> ADP + Orthophosphate + (S)-Methylmalonyl-CoA (R01859, EC 6.4.1.3). Catalysed by propionyl-CoA carboxylase beta subunit: ACMUJL_17245.
13) (S)-Methylmalonyl-CoA => (R)-Methylmalonyl-CoA. (R)-Methylmalonyl-CoA <=> (S)-Methylmalonyl-CoA (R02765, EC 5.1.99.1). Catalysed by methylmalonyl-CoA/ethylmalonyl-CoA epimerase: mce.
14) (R)-Methylmalonyl-CoA <=> Succinyl-CoA (R00833, EC 5.4.99.2). Catalysed by methylmalonyl-CoA mutase: scpA (ACMUJL_17290).

## Further reactions
2-Phosphoglycolate => Glycolate. 2-Phosphoglycolate + H2O <=> Glycolate + Orthophosphate (R01334, EC 3.1.3.18). Catalysed by phosphoglycolate phosphatase: ACMUJL_14205, ACMUJL_18955.
Glycolate + Oxygen <=> Glyoxylate + Hydrogen peroxide (R00475, EC 1.1.3.15). Catalysed by glycolate dehydrogenase iron-sulfur subunit: glcF (ACMUJL_11275).
Glycine => L-Serine. 5,10-Methylenetetrahydrofolate + Glycine + H2O <=> Tetrahydrofolate + L-Serine (R00945, EC 2.1.2.1). Catalysed by glycine hydroxymethyltransferase: glyA (ACMUJL_06370).
Glycine => Ammonia. Glycine + Tetrahydrofolate + NAD+ <=> 5,10-Methylenetetrahydrofolate + Ammonia + CO2 + NADH + H+ (R01221, EC 1.4.1.27). Catalysed by glycine cleavage system P protein (glycine dehydrogenase): gcvP (ACMUJL_15340); dihydrolipoyl dehydrogenase: lpdA (ACMUJL_02635), lpdA (ACMUJL_14900); glycine cleavage system T protein (aminomethyltransferase): gcvT (ACMUJL_15330); glycine cleavage system H protein: gcvH (ACMUJL_15335).
Citrate <=> cis-Aconitate. Citrate <=> cis-Aconitate + H2O (R01325, EC 4.2.1.3). Catalysed by aconitate hydratase A / 2-methylisocitrate dehydratase: acnA (ACMUJL_03040).
cis-Aconitate <=> Isocitrate. Isocitrate <=> cis-Aconitate + H2O (R01900, EC 4.2.1.3). Catalysed by aconitate hydratase A / 2-methylisocitrate dehydratase: acnA.
(S)-Malate <=> Oxaloacetate. (S)-Malate + NAD+ <=> Oxaloacetate + NADH + H+ (R00342, EC 1.1.1.37). Catalysed by malate dehydrogenase: mdh (ACMUJL_14935).
L-Aspartate + Glyoxylate => Glycine + Oxaloacetate. Glycine + Oxaloacetate <=> Glyoxylate + L-Aspartate (R00373, EC 2.6.1.35). Catalysed by glycine---oxaloacetate transaminase: bhcA (ACMUJL_04325).
Formate <=> CO2. Formate + NAD+ <=> H+ + CO2 + NADH (R00519, EC 1.17.1.9). Catalysed by formate dehydrogenase iron-sulfur subunit: fdh3B (ACMUJL_16260).
Glycolate => Glyoxylate. Glycolate + Acceptor <=> Glyoxylate + Reduced acceptor (R00476, EC 1.1.99.14). Catalysed by glycolate dehydrogenase iron-sulfur subunit: glcF.
D-Glycerate => 2-Phospho-D-glycerate. D-Glycerate + ATP <=> 2-Phospho-D-glycerate + ADP (R08572, EC 2.7.1.165). Catalysed by glycerate 2-kinase: ACMUJL_11160.
4-Hydroxy-2-oxoglutarate <=> Pyruvate + Glyoxylate (R00470, EC 4.1.3.42). Catalysed by 2-dehydro-3-deoxyphosphogluconate aldolase / (4S)-4-hydroxy-2-oxoglutarate aldolase: eda (ACMUJL_19700).
N-Formylderivatives => Formate. N-Formyl-L-glutamate + H2O <=> Formate + L-Glutamate (R00525, EC 3.5.1.68). Catalysed by N-formylglutamate deformylase: hutG (ACMUJL_03295).
N-Formylderivatives => Formate. 10-Formyltetrahydrofolate + H2O <=> Formate + Tetrahydrofolate (R00944, EC 3.5.1.10). Catalysed by formyltetrahydrofolate deformylase: purU (ACMUJL_04395).

This pathway is Glyoxylate and dicarboxylate metabolism - Seohaeicola sp. tig00000074.
KEGG pathway seoh00630
Class: Metabolism > Carbohydrate metabolism

## Modules complete in this genome
Ethylmalonyl pathway (M00373)
Glycine cleavage system (M00621)
